Organism: Thermomonas hydrothermalis. Proteins placed by automatic annotation (unreviewed entries).

Sub-pathway: L-histidine from 5-phospho-alpha-D-ribose 1-diphosphate
Step 1 of 9: ATP phosphoribosyltransferase (EC 2.4.2.17). Genes: hisG (SAMN02745204_01960, A0A1M4ZJA5)
  1-(5-phospho-beta-D-ribosyl)-ATP + diphosphate = 5-phospho-alpha-D-ribose 1-diphosphate + ATP [RHEA:18473]
Step 3 of 9: phosphoribosyl-AMP cyclohydrolase (EC 3.5.4.19); phosphoribosyl-ATP diphosphatase (EC 3.6.1.31). Genes: hisI (SAMN02745204_01967, A0A1M4ZK48)
  1-(5-phospho-beta-D-ribosyl)-5'-AMP + H2O = 1-(5-phospho-beta-D-ribosyl)-5-[(5-phospho-beta-D-ribosylamino)methylideneamino]imidazole-4-carboxamide [RHEA:20049]
  1-(5-phospho-beta-D-ribosyl)-ATP + H2O = 1-(5-phospho-beta-D-ribosyl)-5'-AMP + diphosphate + H(+) [RHEA:22828]
Step 4 of 9: 1-(5-phosphoribosyl)-5-[(5-phosphoribosylamino)methylideneamino]imidazole-4-carboxamide isomerase (EC 5.3.1.16). Genes: hisA (SAMN02745204_01965, A0A1M4ZJP5)
  1-(5-phospho-beta-D-ribosyl)-5-[(5-phospho-beta-D-ribosylamino)methylideneamino]imidazole-4-carboxamide = 5-[(5-phospho-1-deoxy-D-ribulos-1-ylimino)methylamino]-1-(5-phospho-beta-D-ribosyl)imidazole-4-carboxamide [RHEA:15469]
Step 5 of 9: imidazole glycerol-phosphate synthase (EC 4.3.2.10). Genes: hisF (SAMN02745204_01966, A0A1M4ZJU1)
  5-[(5-phospho-1-deoxy-D-ribulos-1-ylimino)methylamino]-1-(5-phospho-beta-D-ribosyl)imidazole-4-carboxamide + L-glutamine = D-erythro-1-(imidazol-4-yl)glycerol 3-phosphate + 5-amino-1-(5-phospho-beta-D-ribosyl)imidazole-4-carboxamide + L-glutamate + H(+) [RHEA:24793]
Step 5 of 9: imidazole glycerol-phosphate synthase (EC 4.3.2.10); glutaminase (EC 3.5.1.2). Genes: hisH (SAMN02745204_01964, A0A1M4ZJL7)
  5-[(5-phospho-1-deoxy-D-ribulos-1-ylimino)methylamino]-1-(5-phospho-beta-D-ribosyl)imidazole-4-carboxamide + L-glutamine = D-erythro-1-(imidazol-4-yl)glycerol 3-phosphate + 5-amino-1-(5-phospho-beta-D-ribosyl)imidazole-4-carboxamide + L-glutamate + H(+) [RHEA:24793]
  L-glutamine + H2O = L-glutamate + NH4(+) [RHEA:15889]
Step 6 of 9: imidazoleglycerol-phosphate dehydratase (EC 4.2.1.19); histidinol-phosphatase (EC 3.1.3.15). Genes: hisB (SAMN02745204_01963, A0A1M4ZK70)
  D-erythro-1-(imidazol-4-yl)glycerol 3-phosphate = 3-(imidazol-4-yl)-2-oxopropyl phosphate + H2O [RHEA:11040]
  L-histidinol phosphate + H2O = L-histidinol + phosphate [RHEA:14465]
Step 7 of 9: histidinol-phosphate transaminase (EC 2.6.1.9). Genes: hisC (SAMN02745204_01962, A0A1M4ZJL3)
  L-histidinol phosphate + 2-oxoglutarate = 3-(imidazol-4-yl)-2-oxopropyl phosphate + L-glutamate [RHEA:23744]
Step 9 of 9: histidinol dehydrogenase (EC 1.1.1.23). Genes: hisD (SAMN02745204_01961, A0A1M4ZJI5)
  L-histidinol + 2 NAD(+) + H2O = L-histidine + 2 NADH + 3 H(+) [RHEA:20641]

Pathway: L-histidine biosynthesis (amino-acid biosynthesis) in Thermomonas hydrothermalis.
